# Cellular respiration > oxidative phosphorylation > ATP synthase complex > membrane MF0 subcomplex > subunit a

Organism: Hordeum vulgare
Source: MapMan bin assignment (PLAZA 5.0)

Genes assigned to this bin (3):
- Horvu_MOREX_3H01G325700
- Horvu_MOREX_3H01G484200
- Horvu_MOREX_Un01G030500

Identifier: 2.4.6.1.1
Parent bin: Cellular respiration > oxidative phosphorylation > ATP synthase complex > membrane MF0 subcomplex
